Organism: Oryza sativa ssp. indica
Source: MapMan bin assignment (PLAZA 5.0)

Genes assigned to this bin (1):
- OsR498G0511123400.01

MapMan bin: Nutrient uptake > sulfur assimilation > sulfate assimilation > Fd-dependent sulfite reductase (SIR)
Identifier: 25.2.1.4
Parent bin: Nutrient uptake > sulfur assimilation > sulfate assimilation
